Pathway: Bacterial chemotaxis - Geobacillus zalihae
KEGG pathway gza02030
Organism: Geobacillus zalihae (Prokaryotes > Bacteria > Bacilli > Geobacillus)
Derived from the reference map by orthology, which does not show that the pathway is active here.
Class: Cellular Processes > Cell motility

Interactions and regulation (reference wiring, genes placed by orthology)
- IC807_01815 [cheA] activates IC807_01765 [cheY]/IC807_02315 [cheY] and IC807_01810 [cheB] by phosphorylation.
- IC807_01810 [cheB] activates and inhibits IC807_00780 [mcp] group (IC807_00780 [mcp], IC807_02170 [mcp], IC807_12890 [mcp], IC807_15540 [mcp]) by demethylation.
- IC807_00780 [mcp] group activates the complex of IC807_01820 [cheW]/IC807_07825 [cheW] + IC807_01815 [cheA].
- IC807_01765 [cheY]/IC807_02315 [cheY] acts indirectly on the complex of fliY + fliM + fliG.
- IC807_01765 [cheY]/IC807_02315 [cheY] dissociates from IC807_01825 [cheC].
- IC807_01825 [cheC] binds IC807_01830 [cheD].
- IC807_01830 [cheD] activates IC807_00780 [mcp] group.
- The complex of fliY + fliM + fliG acts indirectly on the complex of motA + motB.
- IC807_07195 [cheR] activates and inhibits IC807_00780 [mcp] group by methylation.
- fliY inhibits IC807_01765 [cheY]/IC807_02315 [cheY] by dephosphorylation.
- D-Ribose activates rbsB.

Genes
- IC807_00780: methyl-accepting chemotaxis protein [K03406]
- IC807_02170: methyl-accepting chemotaxis protein [K03406]
- IC807_12890: methyl-accepting chemotaxis protein [K03406]
- IC807_15540: methyl-accepting chemotaxis protein [K03406]
- rbsB (IC807_12255): ribose ABC transporter substrate-binding protein RbsB [K10439]
- IC807_01815: chemotaxis protein CheA [K03407; EC 2.7.13.3]
- IC807_01820: chemotaxis protein CheW [K03408]
- IC807_07825: purine-binding chemotaxis protein CheW [K03408]
- IC807_01765: response regulator [K03413]
- IC807_02315: response regulator [K03413]
- IC807_01825: chemotaxis protein CheC [K03410]
- IC807_01810: chemotaxis response regulator protein-glutamate methylesterase [K03412; EC 3.1.1.61, 3.5.1.44]
- IC807_01830: chemotaxis protein CheD [K03411; EC 3.5.1.44]
- IC807_07195: protein-glutamate O-methyltransferase CheR [K00575; EC 2.1.1.80]
- fliG (IC807_01705): flagellar motor switch protein FliG [K02410]
- fliM (IC807_01755): flagellar motor switch protein FliM [K02416]
- fliY (IC807_01760): flagellar motor switch phosphatase FliY [K02417]
- motA (IC807_08795): flagellar motor stator protein MotA [K02556]
- motB (IC807_08800): flagellar motor protein MotB [K02557]
